Lipid IV(A) biosynthesis in Marinobacter oulmenensis

Class: Glycolipid biosynthesis. Proteins placed by automatic annotation (unreviewed entries).

Sub-pathway: lipid IV(A) from (3R)-3-hydroxytetradecanoyl-[acyl-carrier-protein] and UDP-N-acetyl-alpha-D-glucosamine
Step 1 of 6: acyl-[acyl-carrier-protein]--UDP-N-acetylglucosamine O-acyltransferase (EC 2.3.1.129). Genes: lpxA (HNR38_003109, A0A840UC49)
  a (3R)-hydroxyacyl-[ACP] + UDP-N-acetyl-alpha-D-glucosamine = a UDP-3-O-[(3R)-3-hydroxyacyl]-N-acetyl-alpha-D-glucosamine + holo-[ACP] [RHEA:67812]
Step 2 of 6: UDP-3-O-acyl-N-acetylglucosamine deacetylase (EC 3.5.1.108). Genes: lpxC (HNR38_003176, A0A840UPY7)
  a UDP-3-O-[(3R)-3-hydroxyacyl]-N-acetyl-alpha-D-glucosamine + H2O = a UDP-3-O-[(3R)-3-hydroxyacyl]-alpha-D-glucosamine + acetate [RHEA:67816]
Step 4 of 6: UDP-2,3-diacylglucosamine diphosphatase (EC 3.6.1.54). Genes: lpxH (HNR38_002891, A0A840UFX8)
  UDP-2-N,3-O-bis[(3R)-3-hydroxytetradecanoyl]-alpha-D-glucosamine + H2O = 2-N,3-O-bis[(3R)-3-hydroxytetradecanoyl]-alpha-D-glucosaminyl 1-phosphate + UMP + 2 H(+) [RHEA:25213]
Step 6 of 6: tetraacyldisaccharide 4'-kinase (EC 2.7.1.130). Genes: lpxK (HNR38_002966, A0A840UJI7)
  a lipid A disaccharide + ATP = a lipid IVA + ADP + H(+) [RHEA:67840]
